Organism: Parasphingopyxis marina. Proteins placed by automatic annotation (unreviewed entries).

Sub-pathway: malonyl-CoA from acetyl-CoA
Step 1 of 1: biotin carboxylase (EC 6.3.4.14). Genes: accC (H6P80_06300, A0A842HXR8)
  N(6)-biotinyl-L-lysyl-[protein] + hydrogencarbonate + ATP = N(6)-carboxybiotinyl-L-lysyl-[protein] + ADP + phosphate + H(+) [RHEA:13501]
Step 1 of 1: acetyl-CoA carboxytransferase (EC 2.1.3.15). Genes: accD (H6P80_10055, A0A842HYF5), accA (H6P80_11290, A0A842I1U6)
  N(6)-carboxybiotinyl-L-lysyl-[protein] + acetyl-CoA = N(6)-biotinyl-L-lysyl-[protein] + malonyl-CoA [RHEA:54728]

Pathway: malonyl-CoA biosynthesis (lipid metabolism) in Parasphingopyxis marina.
